Organism: Aestuariibaculum lutulentum L182, genome GCF_032926325.1 (Bacteroidota); 17 of 23 orthologous groups of one pathway present.

- AroGA, 3-deoxy-D-arabino-heptulosonate 7-phosphate (DAHP) synthase (COG2876; EC 2.5.1.54): R1X58_RS08425 (WP_240573623.1, 360 aa)
  D-erythrose 4-phosphate + phosphoenolpyruvate + H2O = 7-phospho-2-dehydro-3-deoxy-D-arabino-heptonate + phosphate
- AroB, 3-dehydroquinate synthetase (COG0337; EC 4.2.3.4): R1X58_RS14230 (WP_240575003.1, 355 aa)
  7-phospho-2-dehydro-3-deoxy-D-arabino-heptonate = 3-dehydroquinate + phosphate
- AroQ, 3-dehydroquinate dehydratase (COG0757; EC 4.2.1.10): R1X58_RS14700 (WP_240573104.1, 138 aa)
  3-dehydroquinate = 3-dehydroshikimate + H2O
- AroE, Shikimate 5-dehydrogenase (COG0169; EC 1.1.1.25): R1X58_RS01050 (WP_240571366.1, 247 aa)
  shikimate + NADP(+) = 3-dehydroshikimate + NADPH + H(+)
- AroK, Shikimate kinase (COG0703; EC 2.7.1.71): R1X58_RS00245 (WP_240570966.1, 173 aa)
  shikimate + ATP = 3-phosphoshikimate + ADP + H(+)
- AroA, 5-enolpyruvylshikimate-3-phosphate synthase (COG0128; EC 2.5.1.19): R1X58_RS08475 (WP_240573613.1, 407 aa)
  3-phosphoshikimate + phosphoenolpyruvate = 5-O-(1-carboxyvinyl)-3-phosphoshikimate + phosphate
- AroC, Chorismate synthase (COG0082; EC 4.2.3.5): R1X58_RS11690 (WP_240572921.1, 354 aa)
  5-O-(1-carboxyvinyl)-3-phosphoshikimate = chorismate + phosphate
- PheA, Chorismate mutase (COG1605; EC 5.4.99.5): R1X58_RS08425 (WP_240573623.1, 360 aa)
  chorismate = prephenate
- PheA2, Prephenate dehydratase (COG0077; EC 4.2.1.51): R1X58_RS08410 (WP_240573626.1, 275 aa)
  prephenate + H(+) = 3-phenylpyruvate + CO2 + H2O
- TyrA, Prephenate dehydrogenase (COG0287; EC 1.3.1.12): R1X58_RS08420 (WP_240573624.1, 283 aa)
  prephenate + NAD(+) = 3-(4-hydroxyphenyl)pyruvate + CO2 + NADH
- TrpE, Anthranilate/para-aminobenzoate synthases component I (COG0147): R1X58_RS02275 (WP_240571742.1, 467 aa), R1X58_RS15465 (WP_240573271.1, 430 aa)
- PabA, Anthranilate/para-aminobenzoate synthase component II (glutamine amidotransferase) (COG0512): R1X58_RS02280 (WP_240571743.1, 188 aa)
- TrpD, Anthranilate phosphoribosyltransferase glycosyltransferase domain (COG0547; EC 2.4.2.18): R1X58_RS02285 (WP_240571744.1, 330 aa)
  N-(5-phospho-beta-D-ribosyl)anthranilate + diphosphate = 5-phospho-alpha-D-ribose 1-diphosphate + anthranilate
- TrpF, Phosphoribosylanthranilate isomerase (COG0135; EC 5.3.1.24): R1X58_RS02295 (WP_240571746.1, 228 aa)
  N-(5-phospho-beta-D-ribosyl)anthranilate = 1-(2-carboxyphenylamino)-1-deoxy-D-ribulose 5-phosphate
- TrpC, Indole-3-glycerol phosphate synthase (COG0134; EC 4.1.1.48): R1X58_RS02290 (WP_240571745.1, 261 aa)
  1-(2-carboxyphenylamino)-1-deoxy-D-ribulose 5-phosphate + H(+) = (1S,2R)-1-C-(indol-3-yl)glycerol 3-phosphate + CO2 + H2O
- TrpA, Tryptophan synthase alpha chain (COG0159; EC 4.2.1.20): R1X58_RS02310 (WP_240571748.1, 254 aa)
  (1S,2R)-1-C-(indol-3-yl)glycerol 3-phosphate + L-serine = D-glyceraldehyde 3-phosphate + L-tryptophan + H2O
- TrpB, Tryptophan synthase beta chain (COG0133; EC 4.2.1.20): R1X58_RS02300 (WP_240571747.1, 393 aa)
  (1S,2R)-1-C-(indol-3-yl)glycerol 3-phosphate + L-serine = D-glyceraldehyde 3-phosphate + L-tryptophan + H2O
Not found in this genome: AroG1 (COG0722), AroG2 (COG3200), AroD (COG0710), AroK2 (COG1685), AroH (COG4401), TrpB2 (COG1350)

Pathway or system: Aromatic amino acid biosynthesis.
